Pathway: Taurine and hypotaurine metabolism - Bradyrhizobium sp. BTAi1
KEGG pathway bbt00430
Organism: Bradyrhizobium sp. BTAi1 (Prokaryotes > Bacteria > Alphaproteobacteria > Bradyrhizobium)
Projected from a reference pathway through KEGG orthologs, so not all of it need apply to this organism.
Class: Metabolism > Metabolism of other amino acids

## Phosphate acetyltransferase-acetate kinase pathway, acetyl-CoA => acetate (module M00579, complete in this genome)
Step 1: Acetyl-CoA <=> Acetyl phosphate. Acetyl-CoA + Orthophosphate <=> CoA + Acetyl phosphate (R00230, EC 2.3.1.8). Catalysed by phosphate acetyltransferase: BBta_7293.
Step 2: Acetyl phosphate <=> Acetate. ATP + Acetate <=> ADP + Acetyl phosphate (R00315, EC 2.7.2.1). Catalysed by acetate kinase: ackA (BBta_7294), ackA (BBta_2655), tdcD (BBta_2189).

## Further reactions
Taurine => 5-L-Glutamyl-taurine. (5-L-Glutamyl)-peptide + Taurine <=> Peptide + 5-L-Glutamyl-taurine (R01687, EC 2.3.2.2). Catalysed by gamma-glutamyltranspeptidase / glutathione hydrolase: ggt (BBta_0321), BBta_2852, BBta_2197, BBta_6509, BBta_6704, BBta_7627.

## Modules complete in this genome
Phosphate acetyltransferase-acetate kinase pathway, acetyl-CoA => acetate (M00579)
